A KEGG organism pathway
Organism: Cytobacillus gottheilii (Prokaryotes > Bacteria > Bacilli > Cytobacillus)
The steps and any description are KEGG's general ones. This genome's genes are matched to them by orthology.
Only part of this genome's gene assignments is listed here.

## Genes
- ligA (J1899_02715): NAD-dependent DNA ligase LigA [K01972; EC 6.5.1.2]
- J1899_07850: AAA family ATPase [K02314; EC 5.6.2.3]
- dnaB (J1899_22055): replicative DNA helicase [K02314; EC 5.6.2.3]
- J1899_15315: DNA primase [K02316; EC 2.7.7.101]
- polA (J1899_16745): DNA polymerase I [K02335; EC 2.7.7.7]
- dnaE (J1899_16840): DNA polymerase III subunit alpha [K02337; EC 2.7.7.7]
- dnaN (J1899_00010): DNA polymerase III subunit beta [K02338; EC 2.7.7.7]
- holA (J1899_15495): DNA polymerase III subunit delta [K02340; EC 2.7.7.7]
- holB (J1899_00210): DNA polymerase III subunit delta' [K02341; EC 2.7.7.7]
- J1899_04385: 3'-5' exoribonuclease [K02342; EC 2.7.7.7]
- dnaX (J1899_00135): DNA polymerase III subunit gamma/tau [K02343; EC 2.7.7.7]
- J1899_13780: reverse transcriptase-like protein [K03469; EC 3.1.26.4]
- J1899_13785: reverse transcriptase-like protein [K03469; EC 3.1.26.4]
- J1899_09580: ribonuclease HII [K03470; EC 3.1.26.4]
- J1899_16580: ribonuclease HIII [K03471; EC 3.1.26.4]
- J1899_09855: PolC-type DNA polymerase III [K03763; EC 2.7.7.7]

This pathway is DNA replication - Cytobacillus gottheilii.
KEGG pathway cgot03030
Class: Genetic Information Processing > Replication and repair
